L-proline degradation into L-glutamate in Komagataeibacter xylinus

Class: Amino-acid degradation. Proteins placed by automatic annotation (unreviewed entries).

Sub-pathway: L-glutamate from L-proline
Step 2 of 2: L-glutamate gamma-semialdehyde dehydrogenase (EC 1.2.1.88); proline dehydrogenase (EC 1.5.5.2). Genes: putA (CFR75_09490, A0A318PT77)
  L-glutamate 5-semialdehyde + NAD(+) + H2O = L-glutamate + NADH + 2 H(+) [RHEA:30235]
  L-proline + a quinone = (S)-1-pyrroline-5-carboxylate + a quinol + H(+) [RHEA:23784]
